Citric Acid Cycle in Tropicibacter litoreus R37 CECT 7639
Subsystem of EMBL GEMs Tropicibacter litoreus R37 CECT 7639, a genome-scale metabolic model of Tropicibacter litoreus R37 CECT 7639. It holds 10 reactions and 11 genes.
The model file names no subsystems; reactions are grouped by the subsystem or pathway that their identifiers have in BiGG, VMH, KEGG or MetaCyc, so a group may be only a fragment of its pathway.

1. Oxoglutarate dehydrogenase (dihydrolipoamide S-succinyltransferase) (AKGDb), EC 2.3.1.61
   CoA + S Succinyldihydrolipoamide -> Succinyl-CoA + Dihydrolipoamide  (cytosol)
   Genes: WP_085797400.1

2. Succinyl-CoA synthetase (ADP-forming) (SUCOAS), EC 6.2.1.5
   ATP + CoA + Succinate <-> ADP + Phosphate + Succinyl-CoA  (cytosol)
   Genes: (WP_085797403.1 and WP_085797405.1) or (WP_085797403.1 and WP_085797866.1)

3. Fumarase (FUM), EC 4.2.1.2
   Fumarate + H2O <-> L-Malate  (cytosol)
   Genes: WP_085795536.1

4. Malate dehydrogenase (MDH), EC 1.1.1.37
   L-Malate + NAD+ <-> H+ + NADH + Oxaloacetate  (cytosol)
   Genes: WP_085797407.1

5. Citrate synthase (CS), EC 2.3.3.3
   Acetyl-CoA + H2O + Oxaloacetate -> Citrate + CoA + H+  (cytosol)
   Genes: WP_085795329.1

6. Aconitase (ACONT), EC 4.2.1.3
   Citrate <-> Isocitrate  (cytosol)
   Genes: WP_085795923.1 or WP_085797291.1

7. Aconitase (half-reaction B, Isocitrate hydro-lyase) (ACONTb), EC 4.2.1.3
   Cis-Aconitate + H2O <-> Isocitrate  (cytosol)
   Genes: WP_085795923.1 or WP_085797291.1

8. Isocitrate dehydrogenase (NADP) (ICDHyr), EC 1.1.1.42
   Isocitrate + NADP+ <-> 2-Oxoglutarate + CO2 + NADPH  (cytosol)
   Genes: WP_085797844.1

9. Aconitase (half-reaction A, Citrate hydro-lyase) (ACONTa), EC 4.2.1.3
   Citrate <-> Cis-Aconitate + H2O  (cytosol)
   Genes: WP_085795923.1 or WP_085797291.1

10. Succinate dehydrogenase (SUCD1), EC 1.3.5.1
   FADH2 + Fumarate -> FAD + Succinate  (cytosol)
   Genes: WP_085797932.1